Organism: Dyella marensis. Proteins placed by automatic annotation (unreviewed entries).

Sub-pathway: acetyl-CoA from acetate
Step 1 of 2: acetate kinase (EC 2.7.2.1). Genes: ackA (SAMN02799615_00077, A0A1I1X0C0)
  acetate + ATP = acetyl phosphate + ADP [RHEA:11352]

Pathway: acetyl-CoA biosynthesis (metabolic intermediate biosynthesis) in Dyella marensis.
